# Ubiquitin–Proteasome Pathway (SMP0120929, PW122192)

Organism: Bos taurus
Category: Protein Pathway / Transport/Degradation; Cellular Response
Propagated by homology from SMP0063816

## Description
The ubiquitin-proteasome pathway is the pathway in which molecules, specifically proteins, are broken down into smaller molecules in the cytosol or in the nucleus.This pathway subsequently has effects in many other pathways and processes. This pathway uses 2 distinct steps. The first step is that the protein being broken down is tagged by multiple ubiquitin units attaching to the protein. The second step is that the protein that has been tagged degrades as it is catalyzed by the 26S proteasome. This pathway is important for DNA repair, regulating the amount of proteins, and the creation of antigen-peptide.

## Proteins
Proteasome subunit alpha type-4 (PSMA4, Q3ZCK9); Proteasome subunit alpha type-3 (PSMA3, Q58DU5); STIP1 homology and U-box containing protein 1 (A7LCW9); Ubiquitin-conjugating enzyme E2 E3 (UBE2E3, Q2T9X7); Ubiquitin-like modifier-activating enzyme 1 (UBA1, A3KMV5); 26S proteasome non-ATPase regulatory subunit 4 (PSMD4, Q0V8P5); 26S proteasome non-ATPase regulatory subunit 13 (PSMD13, Q3T0Z1); 26S proteasome regulatory subunit 10B (PSMC6, Q2KIW6); Protein Substrates; Polyubiquitin-B (UBB, P0CG53); Proteasome subunit alpha type-2 (PSMA2, Q3T0Y5); Proteasome subunit alpha type-1 (PSMA1, Q3T0X5); Proteasome subunit beta type-4 (PSMB4, Q3T108); Proteasome subunit beta type-5 (PSMB5, Q32KL2); Proteasome subunit beta type-6 (PSMB6, Q3MHN0); Proteasome subunit beta type-7 (PSMB7, Q2TBP0); Peptide; 26S proteasome regulatory subunit 7 (PSMC2, Q3T0H8); 26S proteasome regulatory subunit 6B (PSMC4, Q3T030); 26S proteasome regulatory subunit 8 (PSMC5, A6H7C5); Proteasome subunit alpha type-6 (PSMA6, Q2YDE4); Proteasome subunit alpha type-5 (PSMA5, Q5E987); Polyubiquitin-C (UBC, P0CH28); Proteasome subunit beta type-1 (PSMB1, Q2TBX6); Proteasome subunit alpha type-7 (PSMA7, Q3ZBG0); Proteasome subunit beta type-3 (PSMB3, Q3T059); Proteasome subunit beta type-2 (PSMB2, Q5E9K0)

## Metabolites
Adenosine diphosphate; Adenosine monophosphate; Adenosine triphosphate

## Steps
1. Adenosine triphosphate => Adenosine diphosphate
2. Ubiquitin-like modifier-activating enzyme 1 (E1) (Bos taurus)_Ubiquitin Complex (Bos taurus) (UBA1, UBC, UBB) => Ubiquitin-like modifier-activating enzyme 1 (UBA1)
3. Ubiquitin-like modifier-activating enzyme 1 (UBA1) => Adenosine monophosphate
4. Ubiquitin Complex (Bos taurus)_Ubiquitin-conjugating enzyme E2 E1 (Bos taurus) (UBC, UBB, UBE2E3) => Protein Substrates_Ubiquitin Complex (Bos taurus) (UBC, UBB)
5. Protein Substrates_Ubiquitin Complex (Bos taurus) (UBC, UBB) => Protein Substrates_Ubiquitin Complex (Bos taurus) (UBC, UBB) (the change is not specified)
6. Protein Substrates_Ubiquitin Complex (Bos taurus) (UBB, UBC) + 26S proteasome (PSMB7, PSMD13, PSMA5, PSMC4, PSMA3, PSMB2, PSMA2, PSMA7, PSMD4, PSMA1, PSMB4, PSMA6, PSMB6, PSMC2, PSMA4, PSMB5, PSMB1, PSMB3, PSMC5, PSMC6) => 26S proteasome (Bos taurus)_Ubiquitin Complex (Bos taurus)_Protein Substrates (UBB, UBC, PSMB7, PSMD13, PSMA5, PSMC4, PSMA3, PSMB2, PSMA2, PSMA7, PSMD4, PSMA1, PSMB4, PSMA6, PSMB6, PSMC2, PSMA4, PSMB5, PSMB1, PSMB3, PSMC5, PSMC6); in Cytoplasm
7. 26S proteasome (Bos taurus)_Ubiquitin Complex (Bos taurus)_Protein Substrates (UBC, UBB, PSMA6, PSMB3, PSMB1, PSMA7, PSMB2, PSMC2, PSMD4, PSMB4, PSMC4, PSMA2, PSMB6, PSMB5, PSMB7, PSMA5, PSMA1, PSMC6, PSMA3, PSMA4, PSMC5, PSMD13) => Peptide
8. 26S proteasome (Bos taurus)_Ubiquitin Complex (Bos taurus)_Protein Substrates (UBC, UBB, PSMA6, PSMB3, PSMB1, PSMA7, PSMB2, PSMC2, PSMD4, PSMB4, PSMC4, PSMA2, PSMB6, PSMB5, PSMB7, PSMA5, PSMA1, PSMC6, PSMA3, PSMA4, PSMC5, PSMD13) => Ubiquitin Complex (UBC, UBB)
9. Ubiquitin Complex (Bos taurus)_Ubiquitin-conjugating enzyme E2 E1 (Bos taurus) (UBC, UBB, UBE2E3) => Ubiquitin-conjugating enzyme E2 E3 (UBE2E3)

## Regulation
[Ubiquitin-like modifier-activating enzyme 1 (E1):Ubiquitin Complex] activates (+) [Ubiquitin Complex:Ubiquitin-conjugating enzyme E2 E1]
E3 ubiquitin-protein ligase CHIP (E3) activates (+) [Ubiquitin Complex:Ubiquitin-conjugating enzyme E2 E1]
Protein Substrates activates (+) [Ubiquitin Complex:Ubiquitin-conjugating enzyme E2 E1]
Ubiquitin-like modifier-activating enzyme 1 (UBA1) with ATP activates (+) Ubiquitin Complex (UBC, UBB)
Ubiquitin Complex activates (+) [Ubiquitin-like modifier-activating enzyme 1 (E1):Ubiquitin Complex]
Ubiquitin-conjugating enzyme E2 E1 activates (+) [Ubiquitin-like modifier-activating enzyme 1 (E1):Ubiquitin Complex]

## References
PMID 8382528, PMID 12658628, PMID 1170880, PMID 19390049, PMID 1846490